MapMan bin: RNA biosynthesis > organelle machinery > RNA polymerase activities > plastid-encoded RNA polymerase (PEP) complex > essential co-factor components > component PAP12/TAC7
Species: Cucumis sativus
Database: MapMan bin assignment (MapMan store resource 536)
Identifier: 15.6.1.2.2.12
Parent bin: RNA biosynthesis > organelle machinery > RNA polymerase activities > plastid-encoded RNA polymerase (PEP) complex > essential co-factor components

Genes assigned to this bin (1):
- csav3_3g019730
